Vesicle trafficking > post-Golgi trafficking > clathrin coated vesicle (CCV) machinery
Carica papaya, MapMan bin assignment (PLAZA 5.0)

Identifier: 22.3.1
Parent bin: Vesicle trafficking > post-Golgi trafficking
Child terms with annotated genes: Vesicle trafficking > post-Golgi trafficking > clathrin coated vesicle (CCV) machinery > clathrin triskelion structure (4); Vesicle trafficking > post-Golgi trafficking > clathrin coated vesicle (CCV) machinery > AP-1 trans-Golgi network cargo adaptor complex (6); Vesicle trafficking > post-Golgi trafficking > clathrin coated vesicle (CCV) machinery > AP-2 cargo adaptor complex (3); Vesicle trafficking > post-Golgi trafficking > clathrin coated vesicle (CCV) machinery > AP-3 cargo adaptor complex (5); Vesicle trafficking > post-Golgi trafficking > clathrin coated vesicle (CCV) machinery > AP-4 vacuole cargo adaptor complex (4); Vesicle trafficking > post-Golgi trafficking > clathrin coated vesicle (CCV) machinery > AP-5 cargo adaptor complex (2); Vesicle trafficking > post-Golgi trafficking > clathrin coated vesicle (CCV) machinery > TPLATE cargo co-adaptor complex (9); Vesicle trafficking > post-Golgi trafficking > clathrin coated vesicle (CCV) machinery > CCV accessory factor activities (11); Vesicle trafficking > post-Golgi trafficking > clathrin coated vesicle (CCV) machinery > CCV plasma membrane detachment (1)

Vesicle trafficking > post-Golgi trafficking > clathrin coated vesicle (CCV) machinery > clathrin triskelion structure (4):
- Cpa.g.sc19.158
- Cpa.g.sc19.191
- Cpa.g.sc27.70
- Cpa.g.sc34.141

Vesicle trafficking > post-Golgi trafficking > clathrin coated vesicle (CCV) machinery > AP-1 trans-Golgi network cargo adaptor complex (6):
- Cpa.g.sc523.2
- Cpa.g.sc180.11
- Cpa.g.sc69.4
- Cpa.g.sc35.63
- Cpa.g.sc36.99
- Cpa.g.sc69.96

Vesicle trafficking > post-Golgi trafficking > clathrin coated vesicle (CCV) machinery > AP-2 cargo adaptor complex (3):
- Cpa.g.sc180.11
- Cpa.g.sc47.59
- Cpa.g.sc26.37

Vesicle trafficking > post-Golgi trafficking > clathrin coated vesicle (CCV) machinery > AP-3 cargo adaptor complex (5):
Cpa.g.sc1.417, Cpa.g.sc3.486, Cpa.g.sc48.192, Cpa.g.sc523.2, Cpa.g.sc6.113

Vesicle trafficking > post-Golgi trafficking > clathrin coated vesicle (CCV) machinery > AP-4 vacuole cargo adaptor complex (4):
Cpa.g.sc21.5 Cpa.g.sc24.17 Cpa.g.sc78.44 Cpa.g.sc78.83

Vesicle trafficking > post-Golgi trafficking > clathrin coated vesicle (CCV) machinery > AP-5 cargo adaptor complex (2):
- Cpa.g.sc16.61
- Cpa.g.sc63.15

Vesicle trafficking > post-Golgi trafficking > clathrin coated vesicle (CCV) machinery > TPLATE cargo co-adaptor complex (9):
Cpa.g.sc95.50 Cpa.g.sc6.378 Cpa.g.sc130.10 Cpa.g.sc91.64 Cpa.g.sc954.1 Cpa.g.sc17.18 Cpa.g.sc46.25 Cpa.g.sc26.167 Cpa.g.sc6.364

Vesicle trafficking > post-Golgi trafficking > clathrin coated vesicle (CCV) machinery > CCV accessory factor activities (11):
Cpa.g.sc109.33 Cpa.g.sc132.22 Cpa.g.sc2.235 Cpa.g.sc95.13 Cpa.g.sc6.146 Cpa.g.sc2.122 Cpa.g.sc64.141 Cpa.g.sc845.2 Cpa.g.sc8.13 Cpa.g.sc17.48 Cpa.g.sc64.62

Vesicle trafficking > post-Golgi trafficking > clathrin coated vesicle (CCV) machinery > CCV plasma membrane detachment (1):
- Cpa.g.sc113.8
